Organism: Mus musculus (translated from human by orthology)

Regulation collected from pathway and interaction resources:
- Binding partners, no direction known: Slc3a2 [HINT, HPRD; PMID 38582862, 38589439, 15458438]

Target: Slc7a10
Identifier: P63115
Protein name: Asc-type amino acid transporter 1